Cytoskeleton organisation > microfilament network > actin polymerisation > Arp2/3 actin polymerization initiation complex > component ArpC5
Triticum turgidum, MapMan bin assignment (PLAZA 5.0)

Identifier: 20.2.2.1.7
Parent bin: Cytoskeleton organisation > microfilament network > actin polymerisation > Arp2/3 actin polymerization initiation complex

Genes assigned to this bin (2):
- TRITD2Av1G028320
- TRITD2Bv1G037010
